Subunit: DUSP9
Organism: Homo sapiens

Predicted complexes listed under this subunit:
DUSP7, DUSP9 [hu.MAP, hu.MAP2, hu.MAP3]